NAD(+) biosynthesis in Glaciimonas immobilis

Class: Cofactor biosynthesis. Proteins placed by automatic annotation (unreviewed entries).

Sub-pathway: iminoaspartate from L-aspartate (oxidase route)
Step 1 of 1: L-aspartate oxidase (EC 1.4.3.16). Genes: HNR39_000387 (A0A840RK49)
  L-aspartate + O2 = iminosuccinate + H2O2 [RHEA:25876]

Sub-pathway: nicotinate D-ribonucleotide from nicotinate
Step 1 of 1: nicotinate phosphoribosyltransferase (EC 6.3.4.21). Genes: pncB (HNR39_004330, A0A840S043)
  5-phospho-alpha-D-ribose 1-diphosphate + nicotinate + ATP + H2O = nicotinate beta-D-ribonucleotide + ADP + phosphate + diphosphate [RHEA:36163]

Sub-pathway: quinolinate from iminoaspartate
Step 1 of 1: quinolinate synthase (EC 2.5.1.72). Genes: HNR39_000385 (A0A840RLP6)
  iminosuccinate + dihydroxyacetone phosphate = quinolinate + phosphate + 2 H2O + H(+) [RHEA:25888]

Sub-pathway: nicotinate D-ribonucleotide from quinolinate
Step 1 of 1: nicotinate-nucleotide diphosphorylase (carboxylating) (EC 2.4.2.19). Genes: HNR39_000386 (A0A840RNK5)
  nicotinate beta-D-ribonucleotide + CO2 + diphosphate = quinolinate + 5-phospho-alpha-D-ribose 1-diphosphate + 2 H(+) [RHEA:12733]

Sub-pathway: deamido-NAD(+) from nicotinate D-ribonucleotide
Step 1 of 1: nicotinate-nucleotide adenylyltransferase (EC 2.7.7.18). Genes: nadD (HNR39_002304, A0A840RVJ6)
  nicotinate beta-D-ribonucleotide + ATP + H(+) = deamido-NAD(+) + diphosphate [RHEA:22860]

Sub-pathway: NAD(+) from deamido-NAD(+) (L-Gln route)
Step 1 of 1: NAD(+) synthase (glutamine-hydrolyzing) (EC 6.3.5.1). Genes: nadE (HNR39_003170, A0A840RXQ7)
  deamido-NAD(+) + L-glutamine + ATP + H2O = L-glutamate + AMP + diphosphate + NAD(+) + H(+) [RHEA:24384]
